NAD(+) biosynthesis in Cryptococcus deuterogattii R265

Class: Cofactor biosynthesis. Proteins placed by automatic annotation (unreviewed entries).

Sub-pathway: nicotinate D-ribonucleotide from nicotinate
Step 1 of 1: nicotinate phosphoribosyltransferase (EC 6.3.4.21). Genes: CNBG_4570 (A0A095CEQ6)
  5-phospho-alpha-D-ribose 1-diphosphate + nicotinate + ATP + H2O = nicotinate beta-D-ribonucleotide + ADP + phosphate + diphosphate [RHEA:36163]

Sub-pathway: quinolinate from L-kynurenine
Step 1 of 3: kynurenine 3-monooxygenase (EC 1.14.13.9). Genes: BNA4 (CNBG_3448, A0A095CAN6)
  L-kynurenine + NADPH + O2 + H(+) = 3-hydroxy-L-kynurenine + NADP(+) + H2O [RHEA:20545]
Step 2 of 3: kynureninase (EC 3.7.1.3). Genes: BNA5 (CNBG_3435, A0A095CB77)
  3-hydroxy-L-kynurenine + H2O = 3-hydroxyanthranilate + L-alanine + H(+) [RHEA:25143]
  L-kynurenine + H2O = anthranilate + L-alanine + H(+) [RHEA:16813]
Step 3 of 3: 3-hydroxyanthranilate 3,4-dioxygenase (EC 1.13.11.6). Genes: BNA1 (CNBG_5400, A0A095CHC0)
  3-hydroxyanthranilate + O2 = (2Z,4Z)-2-amino-3-carboxymuconate 6-semialdehyde [RHEA:17953]

Sub-pathway: nicotinate D-ribonucleotide from quinolinate
Step 1 of 1: nicotinate-nucleotide diphosphorylase (carboxylating) (EC 2.4.2.19). Genes: CNBG_3434 (A0A095D9D7)
  nicotinate beta-D-ribonucleotide + CO2 + diphosphate = quinolinate + 5-phospho-alpha-D-ribose 1-diphosphate + 2 H(+) [RHEA:12733]
